# Chromatin organisation > organelle machinery > plastid nucleoid-associated activities > regulatory protein (TCP34)

Organism: Secale cereale
Source: MapMan bin assignment (PLAZA 5.0)

Genes assigned to this bin (1):
- GWHGASIY028054

Identifier: 12.6.2.2
Parent bin: Chromatin organisation > organelle machinery > plastid nucleoid-associated activities
